Citrate cycle (TCA cycle) in Metamycoplasma arthritidis 158L3-1
Subsystem of KBase model GCF_000020065.1, a genome-scale metabolic model of Metamycoplasma arthritidis 158L3-1. It holds 3 reactions.
The model file names no subsystems; reactions are grouped by the subsystem or pathway that their identifiers have in BiGG, VMH, KEGG or MetaCyc, so a group may be only a fragment of its pathway.

1. Isocitrate:NAD+ oxidoreductase (decarboxylating), EC 1.1.1.286, 1.1.1.41
   NAD + Isocitrate → NADH + CO2 + 2-Oxoglutarate  (cytosol)

2. Pyruvate:carbon-dioxide ligase (ADP-forming), EC 6.4.1.1
   ATP + Pyruvate + H2CO3 → ADP + Phosphate + Oxaloacetate + H+  (cytosol)

3. (S)-malate hydro-lyase (fumarate-forming), EC 4.2.1.2
   L-Malate → H2O + Fumarate  (cytosol)